Siroheme biosynthesis in Halococcoides cellulosivorans

Class: Porphyrin-containing compound metabolism. Proteins placed by automatic annotation (unreviewed entries).

Sub-pathway: sirohydrochlorin from precorrin-2
Step 1 of 1: precorrin-2 dehydrogenase (EC 1.3.1.76). Genes: HARCEL1_06045 (A0A2R4X0G2)
  precorrin-2 + NAD(+) = sirohydrochlorin + NADH + 2 H(+) [RHEA:15613]
